# Monobactam biosynthesis - Microbulbifer pacificus
KEGG pathway mpaf00261
Organism: Microbulbifer pacificus (Prokaryotes > Bacteria > other Gammaproteobacteria > Microbulbifer)
Genes are placed on KEGG's reference pathway by orthology. The organism may not use every step.
Class: Metabolism > Biosynthesis of other secondary metabolites

Reactions:
  L-Aspartate => 4-Phospho-L-aspartate. ATP + L-Aspartate <=> ADP + 4-Phospho-L-aspartate (R00480, EC 2.7.2.4). Catalysed by aspartate kinase: R5R33_03365, R5R33_12605.
  Sulfate => Adenylyl sulfate. ATP + Sulfate <=> Diphosphate + Adenylyl sulfate (R00529, EC 2.7.7.4). Catalysed by sulfate adenylyltransferase: sat (R5R33_04860).
  Pyruvate + L-Aspartate 4-semialdehyde => (2S,4S)-4-Hydroxy-2,3,4,5-tetrahydrodipicolinate. L-Aspartate 4-semialdehyde + Pyruvate <=> (2S,4S)-4-Hydroxy-2,3,4,5-tetrahydrodipicolinate + H2O (R10147, EC 4.3.3.7). Catalysed by 4-hydroxy-tetrahydrodipicolinate synthase: dapA (R5R33_05200).
  (2S,4S)-4-Hydroxy-2,3,4,5-tetrahydrodipicolinate => 2,3,4,5-Tetrahydrodipicolinate. 2,3,4,5-Tetrahydrodipicolinate + NAD+ + H2O <=> (2S,4S)-4-Hydroxy-2,3,4,5-tetrahydrodipicolinate + NADH + H+ (R04198, EC 1.17.1.8). Catalysed by 4-hydroxy-tetrahydrodipicolinate reductase: dapB (R5R33_12995).
  (2S,4S)-4-Hydroxy-2,3,4,5-tetrahydrodipicolinate => 2,3,4,5-Tetrahydrodipicolinate. 2,3,4,5-Tetrahydrodipicolinate + NADP+ + H2O <=> (2S,4S)-4-Hydroxy-2,3,4,5-tetrahydrodipicolinate + NADPH + H+ (R04199, EC 1.17.1.8). Catalysed by 4-hydroxy-tetrahydrodipicolinate reductase: dapB.

Other genes on the map:
  R5R33_04075: Asd/ArgC dimerization domain-containing protein [K00133; EC 1.2.1.11]
  asd (R5R33_04080): aspartate-semialdehyde dehydrogenase [K00133; EC 1.2.1.11]
